Predicted complex DDX52-LLPH
Organism: Homo sapiens
Complex Portal accession: CPX-18586

Components:
- LLPH (Protein LLP homolog, UniProt Q9BRT6)
- DDX52 (Probable ATP-dependent RNA helicase DDX52, UniProt Q9Y2R4)

hu.MAP: huMAP3_01944.1
Evidence: machine learning method evidence used in automatic assertion (ECO:0008004)